DNA replication - Prevotella heparinolytica
KEGG pathway bhf03030
Organism: Prevotella heparinolytica (Prokaryotes > Bacteria > Bacteroidota > Bacteroides)
Projected from a reference pathway through KEGG orthologs, so not all of it need apply to this organism.
Class: Genetic Information Processing > Replication and repair

Genes
C3V43_08190: exonuclease [K02342; EC 2.7.7.7]
C3V43_12905: DNA polymerase III subunit epsilon [K02342; EC 2.7.7.7]
C3V43_07100: DNA polymerase III subunit alpha [K02337; EC 2.7.7.7]
C3V43_00010: DNA polymerase III subunit gamma/tau [K02343; EC 2.7.7.7]
C3V43_07565: DNA polymerase III subunit delta [K02341; EC 2.7.7.7]
holA (C3V43_03260): DNA polymerase III subunit delta [K02340; EC 2.7.7.7]
dnaN (C3V43_12900): DNA polymerase III subunit beta [K02338; EC 2.7.7.7]
dnaB (C3V43_04525): replicative DNA helicase [K02314; EC 5.6.2.3]
dnaG (C3V43_06145): DNA primase [K02316; EC 2.7.7.101]
C3V43_02190: single-stranded DNA-binding protein [K03111]
C3V43_10145: ribonuclease H [K03469; EC 3.1.26.4]
C3V43_10480: ribonuclease HII [K03470; EC 3.1.26.4]
C3V43_09630: DNA polymerase I [K02335; EC 2.7.7.7]
C3V43_03285: DNA ligase (NAD(+)) LigA [K01972; EC 6.5.1.2]
